Fanconi anemia pathway - Electrophorus electricus (electric eel)
KEGG pathway eee03460
Organism: Electrophorus electricus (electric eel) (Eukaryotes > Animals > Fishes > Gymnotiformes)
Derived from the reference map by orthology, which does not show that the pathway is active here.
Class: Genetic Information Processing > Replication and repair

[Interactions and regulation (reference wiring, genes placed by orthology)]
* The complex of atrip + atr phosphorylates fancm, fanca, fancg and fanci.
* fancm binds faap24 and cenps/cenpx.
* faap24 binds telo2.
* telo2 activates atr.
* atr phosphorylates 113576847 [BRCA1].
* usp1 inhibits fancl.
* The complex of fancm + fancg + fancl + faap100 + fanca + fancb + ube2t + cenps/cenpx + fancc + faap24 + hes1/hes4/113587163 [HES1] + fance + fancf ubiquitinates fanci and fancd2.
* fancd2 activates brca2 and fan1.
* brca2 activates rad51.
* fan1 activates the complex of mlh1 + pms2.
* The complex of blm + rmi1 + rmi2 + top3a/top3b binds fancm and rpa1 group (rpa1, rpa2, rpa3, 113577231 [RFA2]).
* brip1 binds the complex of palb2 + brca2.
* brip1 activates the complex of mlh1 + pms2.
* The complex of palb2 + brca2 activates rad51c.

[Genes]
* rev3l (113568608): DNA polymerase zeta catalytic subunit [K02350; EC 2.7.7.7]
* top3a (113584953): DNA topoisomerase 3-alpha [K03165; EC 5.6.2.1]
* top3b (113585602): DNA topoisomerase 3-beta-1 isoform X1 [K03165; EC 5.6.2.1]
* polh (113585309): DNA polymerase eta [K03509; EC 2.7.7.7]
* poli (113586793): DNA polymerase iota isoform X1 [K03510; EC 2.7.7.7]
* polk (113580484): DNA polymerase kappa [K03511; EC 2.7.7.7]
* rev1 (113591084): DNA repair protein REV1 [K03515; EC 2.7.7.-]
* rad51 (113590132): DNA repair protein RAD51 homolog 1 isoform X1 [K04482]
* hes1 (113570439): hairy and enhancer of split 1 [K06054]
* hes4 (113580143): hairy and enhancer of split 1 [K06054]
* 113587163: hairy and enhancer of split 1 [K06054]
* atr (113591255): serine/threonine-protein kinase ATR [K06640; EC 2.7.11.1]
* rpa1 (113569736): replication factor A1 [K07466]
* mlh1 (113577727): DNA mismatch repair protein MLH1 [K08734]
* brca2 (113582267): breast cancer type 2 susceptibility protein-like [K08775]
* mus81 (113573500): crossover junction endonuclease MUS81 [K08991; EC 3.1.22.-]
* slx4 (113580686): LOW QUALITY PROTEIN: structure-specific endonuclease subunit SLX4 [K10484]
* 113576847: breast cancer type 1 susceptibility protein homolog [K10605; EC 2.3.2.27]
* fancl (113586302): E3 ubiquitin-protein ligase FANCL isoform X1 [K10606; EC 2.3.2.27]
* 113577231: replication factor A2 [K10739]
* rpa2 (113588161): replication factor A2 [K10739]
* rpa3 (113585696): replication factor A3 [K10740]
* ercc4 (113574893): DNA excision repair protein ERCC-4 [K10848; EC 3.1.-.-]
* ercc1 (113587564): DNA excision repair protein ERCC-1 [K10849]
* pms2 (113579502): DNA mismatch repair protein PMS2 [K10858]
* rad51c (113568250): RAD51-like protein 2 [K10870]
* eme2 (113567765): probable crossover junction endonuclease EME2 [K10882; EC 3.1.22.-]
* fanca (113590204): fanconi anemia group A protein [K10888]
* fancb (113588866): fanconi anemia group B protein [K10889]
* fancc (113591303): fanconi anemia group C protein [K10890]
* fancd2 (113569390): fanconi anemia group D2 protein [K10891]
* fance (113590104): fanconi anemia group E protein [K10892]
* fancf (113573116): fanconi anemia group F protein [K10893]
* fancg (113589041): fanconi anemia group G protein [K10894]
* fanci (113588519): fanconi anemia group I protein [K10895]
* fancm (113567581): fanconi anemia group M protein [K10896]
* palb2 (113580917): partner and localizer of BRCA2 [K10897]
* faap24 (113571855): fanconi anemia-associated protein [K10898]
* blm (113573966): Bloom syndrome protein isoform X1 [K10901; EC 5.6.2.4]
* atrip (113580580): ATR interacting protein [K10905]
* rmi1 (113578759): RecQ-mediated genome instability protein 1 [K10990]
* faap100 (113579424): fanconi anemia core complex 100 kDa subunit [K10993]
* telo2 (113579384): telomere length regulation protein TEL2 homolog [K11137]
* cenps (113577985): centromere protein S-like isoform X1 [K11511]
* usp1 (113587817): ubiquitin carboxyl-terminal hydrolase 1 isoform X1 [K11832; EC 3.4.19.12]
* ube2t (113588813): ubiquitin-conjugating enzyme E2 T isoform X1 [K13960; EC 2.3.2.23]
* slx1b (113577337): structure-specific endonuclease subunit SLX1 [K15078; EC 3.6.1.-]
* cenpx (113575225): centromere protein X [K15360]
* brip1 (113569717): Fanconi anemia group J protein isoform X1 [K15362; EC 5.6.2.3]
* fan1 (113573622): fanconi-associated nuclease 1 isoform X1 [K15363; EC 3.1.21.-, 3.1.4.1]
* rmi2 (113589142): RecQ-mediated genome instability protein 2 [K15365]
* poln (113578315): DNA polymerase nu [K16618; EC 2.7.7.7]
